L-valine biosynthesis in Streptomyces alboniger

Class: Amino-acid biosynthesis. Proteins placed by automatic annotation (unreviewed entries).

Sub-pathway: L-valine from pyruvate
Step 1 of 4: acetolactate synthase (EC 2.2.1.6). Genes: CP975_25310 (A0A5J6HJ97), ilvN (CP975_25315, A0A5J6HQ13)
  2 pyruvate + H(+) = (2S)-2-acetolactate + CO2 [RHEA:25249]
Step 2 of 4: ketol-acid reductoisomerase (NADP(+)) (EC 1.1.1.86); ketol-acid reductoisomerase [NAD(P)(+)] (EC 1.1.1.383). Genes: ilvC (CP975_25320, A0A5J6HPX5)
  (2R)-2,3-dihydroxy-3-methylbutanoate + NADP(+) = (2S)-2-acetolactate + NADPH + H(+) [RHEA:22068]
  (2R,3R)-2,3-dihydroxy-3-methylpentanoate + NADP(+) = (S)-2-ethyl-2-hydroxy-3-oxobutanoate + NADPH + H(+) [RHEA:13493]
Step 3 of 4: dihydroxy-acid dehydratase (EC 4.2.1.9). Genes: ilvD (CP975_19935, A0A5J6HR12)
  (2R)-2,3-dihydroxy-3-methylbutanoate = 3-methyl-2-oxobutanoate + H2O [RHEA:24809]
  (2R,3R)-2,3-dihydroxy-3-methylpentanoate = (S)-3-methyl-2-oxopentanoate + H2O [RHEA:27694]
Step 4 of 4: branched-chain-amino-acid transaminase (EC 2.6.1.42). Genes: CP975_25405 (A0A5J6HTU3)
  L-valine + 2-oxoglutarate = 3-methyl-2-oxobutanoate + L-glutamate [RHEA:24813]
  L-isoleucine + 2-oxoglutarate = (S)-3-methyl-2-oxopentanoate + L-glutamate [RHEA:24801]
  L-leucine + 2-oxoglutarate = 4-methyl-2-oxopentanoate + L-glutamate [RHEA:18321]
